isoprene biosynthesis II (engineered) in Microchloropsis gaditana
Subsystem of 16bestgem Nannochloropsis gaditana, a genome-scale metabolic model of Microchloropsis gaditana. It holds 4 reactions and 16 genes.

reaction | equation | compartment | EC | gene rule | PMID
3-ketoacyl- thiolase peroxisomal | 2 acetyl-CoA <-> acetoacetyl-CoA + CoA | cytosol | - | (Naga_102524g1) or (Naga_100466g3) or (Naga_100746g2) or (Naga_100076g17) or (Naga_100042g8) or (Naga_100017g80 and Naga_100569g6) or (Naga_100019g10) or (Naga_100011g23) | -
(S)-3-Hydroxy-3-methylglutaryl-CoA acetoacetyl-CoA-lyase | acetoacetyl-CoA + H2O + acetyl-CoA <-> H+ + CoA + (S)-3-hydroxy-3-methylglutaryl-CoA | cytosol | - | (Naga_100018g56) or (Naga_100393g3) or (Naga_100012g19 and Naga_100012g20) | -
isopentenyl-diphosphate delta-isomerase | 3-methylbut-3-en-1-yl diphosphate <-> prenyl diphosphate | cytosol | - | (Naga_100015g76) or (Naga_100093g4) | -
ATP:(R)-mevalonate 5-phosphotransferase | (R)-mevalonate + ATP <-> H+ + (R)-5-phosphomevalonate + ADP | cytosol | - | Naga_100033g6 | -